Malonyl-CoA biosynthesis in Brenneria salicis ATCC 15712 = DSM 30166

Class: Lipid metabolism. Proteins placed by automatic annotation (unreviewed entries).

Sub-pathway: malonyl-CoA from acetyl-CoA
Step 1 of 1: biotin carboxylase (EC 6.3.4.14). Genes: DES54_105129 (A0A366I806)
  N(6)-biotinyl-L-lysyl-[protein] + hydrogencarbonate + ATP = N(6)-carboxybiotinyl-L-lysyl-[protein] + ADP + phosphate + H(+) [RHEA:13501]
Step 1 of 1: acetyl-CoA carboxytransferase (EC 2.1.3.15). Genes: accA (DES54_10710, A0A366I9A2), accD (DES54_10361, A0A366I9A5)
  N(6)-carboxybiotinyl-L-lysyl-[protein] + acetyl-CoA = N(6)-biotinyl-L-lysyl-[protein] + malonyl-CoA [RHEA:54728]
